Organism: Capsicum annuum
Source: MapMan bin assignment (PLAZA 5.0)

Sensing and signalling (3):
CAN.G206.196 CAN.G244.12 CAN.G945.2

Heat (6):
CAN.G206.203, CAN.G812.39, CAN.G479.16, CAN.G137.1, CAN.G1131.21, CAN.G298.55

Cold (10):
CAN.G1274.12, CAN.G167.5, CAN.G223.3, CAN.G354.37, CAN.G423.44, CAN.G437.12, CAN.G492.66, CAN.G548.13, CAN.G588.45, CAN.G843.20

MapMan bin: External stimuli response > temperature
Identifier: 26.4
Parent bin: External stimuli response
Child terms with annotated genes: External stimuli response > temperature > sensing and signalling (3); External stimuli response > temperature > heat response (6); External stimuli response > temperature > cold response (10)
